Other glycan degradation - Streptomyces tendae
KEGG pathway stee00511
Organism: Streptomyces tendae (Prokaryotes > Bacteria > Actinomycetota > Streptomyces)
The steps and any description are KEGG's general ones. This genome's genes are matched to them by orthology.
Only part of this genome's gene assignments is listed here.
Class: Metabolism > Glycan biosynthesis and metabolism

## Genes
F3L20_13595: exo-alpha-sialidase [K01186; EC 3.2.1.18]
F3L20_13665: DUF4981 domain-containing protein [K01190; EC 3.2.1.23]
F3L20_16100: alpha-mannosidase [K01191; EC 3.2.1.24]
F3L20_27975: beta-N-acetylhexosaminidase [K12373; EC 3.2.1.52]
